Pathway: SNARE interactions in vesicular transport - Neofusicoccum parvum
KEGG pathway npa04130
Organism: Neofusicoccum parvum (Eukaryotes > Fungi > Ascomycetes > Dothideomycetes)
Projected from a reference pathway through KEGG orthologs, so not all of it need apply to this organism.
Class: Genetic Information Processing > Folding, sorting and degradation

## Interactions and regulation (reference wiring, genes placed by orthology)
* Key: -> activation, -| inhibition, => induced expression, =| repressed expression, --- binding, -+- dissociation, ..> indirect effect, -/- lost interaction, ... state change.
* UCRNP2_8482 [VAMP4] -> UCRNP2_3544 [STX1B_2_3]/UCRNP2_5062 [STX1B_2_3]
* UCRNP2_8482 [VAMP4] -> the complex of UCRNP2_3725 [STX16] + UCRNP2_740 [VTI1]
* UCRNP2_1803 [YKT6] -> the complex of UCRNP2_740 [VTI1] + UCRNP2_9605 [STX8]/UCRNP2_4047 [VAM7]
* UCRNP2_989 [BET1] -> the complex of UCRNP2_10233 [SEC22] + UCRNP2_9985 [GOSR2] + UCRNP2_1684 [STX5]
* UCRNP2_10233 [SEC22] -> the complex of UCRNP2_6059 [SEC20] + UCRNP2_3595 [STX18]

## Genes
* UCRNP2_3544: putative snare domain-containing protein [K08486]
* UCRNP2_5062: putative snare domain-containing protein [K08486]
* UCRNP2_3725: putative snare complex subunit protein [K08489]
* UCRNP2_1684: putative syntaxin 5 protein [K08490]
* UCRNP2_3595: putative snare protein syntaxin 18 ufe1 protein [K08492]
* UCRNP2_740: putative vesicle transport v-snare protein [K08493]
* UCRNP2_7921: putative vesicle transport v-snare protein [K08495]
* UCRNP2_9985: putative v-snare protein bos1 protein [K08496]
* UCRNP2_6059: putative sec20 domain protein [K08497]
* UCRNP2_9605: putative snare complex subunit protein [K08501]
* UCRNP2_4047: putative snare complex subunit protein [K08502]
* UCRNP2_989: putative v-snare protein [K08504]
* UCRNP2_8482: putative synaptobrevin protein [K08513]
* UCRNP2_6661: putative vesicle-associated membrane protein [K08515]
* UCRNP2_1803: putative synaptobrevin protein [K08516]
* UCRNP2_10233: putative protein transport protein sec22 protein [K08517]
